Organism: Aliikangiella marina. Proteins placed by automatic annotation (unreviewed entries).

Member: preQ1 synthase (EC 1.7.1.13). Genes: queF (FLL45_20670, A0A545T2X2)
  7-aminomethyl-7-carbaguanine + 2 NADP(+) = 7-cyano-7-carbaguanine + 2 NADPH + 3 H(+) [RHEA:13409]
Member: tRNA-guanosine(34) preQ1 transglycosylase (EC 2.4.2.29). Genes: tgt (FLL45_02445, A0A545TI04)
  7-aminomethyl-7-carbaguanine + guanosine(34) in tRNA = 7-aminomethyl-7-carbaguanosine(34) in tRNA + guanine [RHEA:24104]
Member: S-adenosylmethionine:tRNA ribosyltransferase-isomerase (EC 2.4.99.17). Genes: queA (FLL45_02440, A0A545THX8)
  7-aminomethyl-7-carbaguanosine(34) in tRNA + S-adenosyl-L-methionine = epoxyqueuosine(34) in tRNA + adenine + L-methionine + 2 H(+) [RHEA:32155]
Member: epoxyqueuosine reductase (EC 1.17.99.6). Genes: queG (FLL45_03825, A0A545TIN3)
  epoxyqueuosine(34) in tRNA + AH2 = queuosine(34) in tRNA + A + H2O [RHEA:32159]

Pathway: tRNA-queuosine biosynthesis (trna modification) in Aliikangiella marina.
